A KEGG organism pathway
Organism: Terrabacter sp. C0L_2 (Prokaryotes > Bacteria > Actinomycetota > Terrabacter)
Projected from a reference pathway through KEGG orthologs, so not all of it need apply to this organism.

Reaction sequence 1:
(1) Pyruvate + Thiamin diphosphate => 2-(alpha-Hydroxyethyl)thiamine diphosphate. Pyruvate + Thiamin diphosphate <=> 2-(alpha-Hydroxyethyl)thiamine diphosphate + CO2 (R00014, EC 1.2.4.1). Catalysed by pyruvate dehydrogenase E1 component subunit alpha: pdhA (U5C87_01885); pyruvate dehydrogenase E1 component subunit beta: U5C87_01875; pyruvate dehydrogenase E1 component: aceE (U5C87_17470).
(2) 2-(alpha-Hydroxyethyl)thiamine diphosphate + Enzyme N6-(lipoyl)lysine <=> [Dihydrolipoyllysine-residue acetyltransferase] S-acetyldihydrolipoyllysine + Thiamin diphosphate (R03270, EC 1.2.4.1). Catalysed by pyruvate dehydrogenase E1 component subunit alpha: pdhA; pyruvate dehydrogenase E1 component subunit beta: U5C87_01875; pyruvate dehydrogenase E1 component: aceE.
(3) [Dihydrolipoyllysine-residue acetyltransferase] S-acetyldihydrolipoyllysine => Acetyl-CoA + Enzyme N6-(dihydrolipoyl)lysine. Acetyl-CoA + Enzyme N6-(dihydrolipoyl)lysine <=> CoA + [Dihydrolipoyllysine-residue acetyltransferase] S-acetyldihydrolipoyllysine (R02569, EC 2.3.1.12). Catalysed by pyruvate dehydrogenase E2 component (dihydrolipoyllysine-residue acetyltransferase): U5C87_01870, sucB (U5C87_16775).
* Alternative to steps 1-3: Pyruvate => Acetyl-CoA. Pyruvate + CoA + NAD+ <=> Acetyl-CoA + CO2 + NADH + H+ (R00209, EC 1.2.1.104). Catalysed by pyruvate dehydrogenase E1 component subunit alpha: pdhA; pyruvate dehydrogenase E1 component subunit beta: U5C87_01875; pyruvate dehydrogenase E1 component: aceE; dihydrolipoyl dehydrogenase: lpdA (U5C87_16770), lpdA (U5C87_18510); pyruvate dehydrogenase E2 component (dihydrolipoyllysine-residue acetyltransferase): U5C87_01870, sucB.
(4) Enzyme N6-(dihydrolipoyl)lysine <=> Enzyme N6-(lipoyl)lysine. Enzyme N6-(dihydrolipoyl)lysine + NAD+ <=> Enzyme N6-(lipoyl)lysine + NADH + H+ (R07618, EC 1.8.1.4). Catalysed by dihydrolipoyl dehydrogenase: lpdA.

Reaction sequence 2:
(1) Octanoyl-[acp] => [Lipoyl-carrier protein E2]-N6-octanoyl-L-lysine. Octanoyl-[acp] + Lipoyl-carrier protein E2 <=> [Lipoyl-carrier protein E2]-N6-octanoyl-L-lysine + Acyl-carrier protein (R12427, EC 2.3.1.181). Catalysed by lipoyl(octanoyl) transferase: lipB (U5C87_16795).
(2) [Lipoyl-carrier protein E2]-N6-octanoyl-L-lysine => Enzyme N6-(dihydrolipoyl)lysine. [Lipoyl-carrier protein E2]-N6-octanoyl-L-lysine + [Fe-S] cluster scaffold protein carrying a [4Fe-4S]2+ cluster + 2 S-Adenosyl-L-methionine + 2 Reduced [2Fe-2S] ferredoxin + 8 H+ <=> Enzyme N6-(dihydrolipoyl)lysine + [Fe-S] cluster scaffold protein + 2 Hydrogen sulfide + 4 Fe2+ + 2 L-Methionine + 2 5'-Deoxyadenosine + 2 Oxidized [2Fe-2S] ferredoxin (R12423, EC 2.8.1.8). Catalysed by lipoyl synthase: lipA (U5C87_16810).
(3) From the substrate of step 1: Octanoyl-[acp] => [Glycine cleavage system H]-N6-octanoyl-L-lysine. Octanoyl-[acp] + Glycine cleavage system H <=> [Glycine cleavage system H]-N6-octanoyl-L-lysine + Acyl-carrier protein (R12428, EC 2.3.1.181). Catalysed by lipoyl(octanoyl) transferase: lipB.
(4) [Glycine cleavage system H]-N6-octanoyl-L-lysine => Dihydrolipoylprotein. [Glycine cleavage system H]-N6-octanoyl-L-lysine + [Fe-S] cluster scaffold protein carrying a [4Fe-4S]2+ cluster + 2 S-Adenosyl-L-methionine + 2 Reduced [2Fe-2S] ferredoxin + 8 H+ <=> Dihydrolipoylprotein + [Fe-S] cluster scaffold protein + 2 Hydrogen sulfide + 4 Fe2+ + 2 L-Methionine + 2 5'-Deoxyadenosine + 2 Oxidized [2Fe-2S] ferredoxin (R12424, EC 2.8.1.8). Catalysed by lipoyl synthase: lipA.

Reaction sequence 3:
(1) Glycine + Lipoylprotein <=> [Protein]-S8-aminomethyldihydrolipoyllysine + CO2 (R03425, EC 1.4.4.2). Catalysed by glycine cleavage system P protein (glycine dehydrogenase): gcvP (U5C87_14895).
(2) [Protein]-S8-aminomethyldihydrolipoyllysine + Tetrahydrofolate <=> Dihydrolipoylprotein + 5,10-Methylenetetrahydrofolate + Ammonia (R04125, EC 2.1.2.10). Catalysed by glycine cleavage system T protein (aminomethyltransferase): gcvT (U5C87_16750).
(3) Dihydrolipoylprotein <=> Lipoylprotein. Dihydrolipoylprotein + NAD+ <=> Lipoylprotein + NADH + H+ (R03815, EC 1.8.1.4). Catalysed by dihydrolipoyl dehydrogenase: lpdA.
(4) From the substrate of step 2: Glycine + Tetrahydrofolate => Ammonia + 5,10-Methylenetetrahydrofolate. Glycine + Tetrahydrofolate + NAD+ <=> 5,10-Methylenetetrahydrofolate + Ammonia + CO2 + NADH + H+ (R01221, EC 1.4.1.27). Catalysed by glycine cleavage system P protein (glycine dehydrogenase): gcvP; dihydrolipoyl dehydrogenase: lpdA; glycine cleavage system T protein (aminomethyltransferase): gcvT; glycine cleavage system H protein: gcvH (U5C87_14920).

Further reactions:
* Links Enzyme N6-(dihydrolipoyl)lysine + 2-Methylpropanoyl-CoA and [Dihydrolipoyllysine-residue (2-methylpropanoyl)transferase] S-(2-methylpropanoyl)dihydrolipoyllysine. 2-Methylpropanoyl-CoA + Enzyme N6-(dihydrolipoyl)lysine <=> CoA + [Dihydrolipoyllysine-residue (2-methylpropanoyl)transferase] S-(2-methylpropanoyl)dihydrolipoyllysine (R02662, EC 2.3.1.168). Catalysed by 2-oxoisovalerate dehydrogenase E2 component (dihydrolipoyl transacylase): U5C87_07110.
* Links Enzyme N6-(dihydrolipoyl)lysine + (S)-2-Methylbutanoyl-CoA and [Dihydrolipoyllysine-residue (2-methylpropanoyl)transferase] S-(2-methylbutanoyl)dihydrolipoyllysine. (S)-2-Methylbutanoyl-CoA + Enzyme N6-(dihydrolipoyl)lysine <=> CoA + [Dihydrolipoyllysine-residue (2-methylpropanoyl)transferase] S-(2-methylbutanoyl)dihydrolipoyllysine (R03174, EC 2.3.1.168). Catalysed by 2-oxoisovalerate dehydrogenase E2 component (dihydrolipoyl transacylase): U5C87_07110.
* Links Enzyme N6-(dihydrolipoyl)lysine + 3-Methylbutanoyl-CoA and [Dihydrolipoyllysine-residue (2-methylpropanoyl)transferase] S-(3-methylbutanoyl)dihydrolipoyllysine. 3-Methylbutanoyl-CoA + Enzyme N6-(dihydrolipoyl)lysine <=> CoA + [Dihydrolipoyllysine-residue (2-methylpropanoyl)transferase] S-(3-methylbutanoyl)dihydrolipoyllysine (R04097, EC 2.3.1.168). Catalysed by 2-oxoisovalerate dehydrogenase E2 component (dihydrolipoyl transacylase): U5C87_07110.
* 2-Oxoglutarate + Thiamin diphosphate => 3-Carboxy-1-hydroxypropyl-ThPP. 2-Oxoglutarate + Thiamin diphosphate <=> 3-Carboxy-1-hydroxypropyl-ThPP + CO2 (R00621, EC 1.2.4.2). Catalysed by multifunctional 2-oxoglutarate metabolism enzyme: U5C87_20075.
* 3-Carboxy-1-hydroxypropyl-ThPP + Enzyme N6-(lipoyl)lysine <=> [Dihydrolipoyllysine-residue succinyltransferase] S-succinyldihydrolipoyllysine + Thiamin diphosphate (R03316, EC 1.2.4.2). Catalysed by multifunctional 2-oxoglutarate metabolism enzyme: U5C87_20075.
* Links Thiamin diphosphate + 3-Methyl-2-oxobutanoic acid and 2-Methyl-1-hydroxypropyl-ThPP. 3-Methyl-2-oxobutanoic acid + Thiamin diphosphate <=> 2-Methyl-1-hydroxypropyl-ThPP + CO2 (R07599, EC 1.2.4.4). Catalysed by 2-oxoisovalerate dehydrogenase E1 component subunit alpha: pdhA (U5C87_07100); 2-oxoisovalerate dehydrogenase E1 component subunit beta: U5C87_07105.
* Links 2-Methyl-1-hydroxypropyl-ThPP + Enzyme N6-(lipoyl)lysine and Thiamin diphosphate + [Dihydrolipoyllysine-residue (2-methylpropanoyl)transferase] S-(2-methylpropanoyl)dihydrolipoyllysine. 2-Methyl-1-hydroxypropyl-ThPP + Enzyme N6-(lipoyl)lysine <=> [Dihydrolipoyllysine-residue (2-methylpropanoyl)transferase] S-(2-methylpropanoyl)dihydrolipoyllysine + Thiamin diphosphate (R07600, EC 1.2.4.4). Catalysed by 2-oxoisovalerate dehydrogenase E1 component subunit alpha: pdhA; 2-oxoisovalerate dehydrogenase E1 component subunit beta: U5C87_07105.
* Links Thiamin diphosphate + 4-Methyl-2-oxopentanoate and 3-Methyl-1-hydroxybutyl-ThPP. 4-Methyl-2-oxopentanoate + Thiamin diphosphate <=> 3-Methyl-1-hydroxybutyl-ThPP + CO2 (R07601, EC 1.2.4.4). Catalysed by 2-oxoisovalerate dehydrogenase E1 component subunit alpha: pdhA; 2-oxoisovalerate dehydrogenase E1 component subunit beta: U5C87_07105.
* Links 3-Methyl-1-hydroxybutyl-ThPP + Enzyme N6-(lipoyl)lysine and Thiamin diphosphate + [Dihydrolipoyllysine-residue (2-methylpropanoyl)transferase] S-(3-methylbutanoyl)dihydrolipoyllysine. 3-Methyl-1-hydroxybutyl-ThPP + Enzyme N6-(lipoyl)lysine <=> [Dihydrolipoyllysine-residue (2-methylpropanoyl)transferase] S-(3-methylbutanoyl)dihydrolipoyllysine + Thiamin diphosphate (R07602, EC 1.2.4.4). Catalysed by 2-oxoisovalerate dehydrogenase E1 component subunit alpha: pdhA; 2-oxoisovalerate dehydrogenase E1 component subunit beta: U5C87_07105.
* Links Thiamin diphosphate + (S)-3-Methyl-2-oxopentanoic acid and 2-Methyl-1-hydroxybutyl-ThPP. (S)-3-Methyl-2-oxopentanoic acid + Thiamin diphosphate <=> 2-Methyl-1-hydroxybutyl-ThPP + CO2 (R07603, EC 1.2.4.4). Catalysed by 2-oxoisovalerate dehydrogenase E1 component subunit alpha: pdhA; 2-oxoisovalerate dehydrogenase E1 component subunit beta: U5C87_07105.
* Links 2-Methyl-1-hydroxybutyl-ThPP + Enzyme N6-(lipoyl)lysine and Thiamin diphosphate + [Dihydrolipoyllysine-residue (2-methylpropanoyl)transferase] S-(2-methylbutanoyl)dihydrolipoyllysine. 2-Methyl-1-hydroxybutyl-ThPP + Enzyme N6-(lipoyl)lysine <=> [Dihydrolipoyllysine-residue (2-methylpropanoyl)transferase] S-(2-methylbutanoyl)dihydrolipoyllysine + Thiamin diphosphate (R07604, EC 1.2.4.4). Catalysed by 2-oxoisovalerate dehydrogenase E1 component subunit alpha: pdhA; 2-oxoisovalerate dehydrogenase E1 component subunit beta: U5C87_07105.
* [Dihydrolipoyllysine-residue succinyltransferase] S-succinyldihydrolipoyllysine => Succinyl-CoA + Enzyme N6-(dihydrolipoyl)lysine. Succinyl-CoA + Enzyme N6-(dihydrolipoyl)lysine <=> CoA + [Dihydrolipoyllysine-residue succinyltransferase] S-succinyldihydrolipoyllysine (R02570, EC 2.3.1.61). Catalysed by multifunctional 2-oxoglutarate metabolism enzyme: U5C87_20075.
* (R)-Lipoate => Lipoyl-AMP. ATP + (R)-Lipoate <=> Diphosphate + Lipoyl-AMP (R07770, EC 6.3.1.20). Catalysed by lipoate---protein ligase: U5C87_13850.
* Octanoic acid => [Lipoyl-carrier protein E2]-N6-octanoyl-L-lysine. ATP + Octanoic acid + Lipoyl-carrier protein E2 <=> [Lipoyl-carrier protein E2]-N6-octanoyl-L-lysine + AMP + Diphosphate (R12429, EC 6.3.1.20). Catalysed by lipoate---protein ligase: U5C87_13850.
* (R)-Lipoate => Lipoylprotein. ATP + (R)-Lipoate + Glycine cleavage system H <=> Lipoylprotein + AMP + Diphosphate (R12433, EC 6.3.1.20). Catalysed by lipoate---protein ligase: U5C87_13850.
* Dihydrolipoate => Dihydrolipoyl-AMP. ATP + Dihydrolipoate <=> Dihydrolipoyl-AMP + Diphosphate (R12434). Catalysed by lipoate---protein ligase: U5C87_13850.
* (R)-Lipoate => Enzyme N6-(lipoyl)lysine. ATP + (R)-Lipoate + Lipoyl-carrier protein E2 <=> Enzyme N6-(lipoyl)lysine + AMP + Diphosphate (R12449, EC 6.3.1.20). Catalysed by lipoate---protein ligase: U5C87_13850.

This pathway is Lipoic acid metabolism - Terrabacter sp. C0L_2.
KEGG pathway ted00785
Class: Metabolism > Metabolism of cofactors and vitamins

Modules complete in this genome:
* Glycine cleavage system (M00621)
* Pyruvate oxidation, pyruvate => acetyl-CoA (M00307)
* Lipoic acid biosynthesis, plants and bacteria, octanoyl-ACP => dihydrolipoyl-E2/H (M00881)
